One subsystem of 2025493.29 (emmamglass/ProbioticsAndWomensHealth), a genome-scale metabolic model of Blautia hominis: 24 reactions and 62 genes.
The model file names no subsystems; reactions are grouped by the subsystem or pathway that their identifiers have in BiGG, VMH, KEGG or MetaCyc, so a group may be only a fragment of its pathway.
Identifiers like csh:Closa_3071 are KEGG genes, often of other species, which seem to stand in for this genome's matching genes.

1. D-mannonate hydro-lyase, EC 4.2.1.8
   D-Mannonate => H2O + 2-keto-3-deoxygluconate  (cytosol)
   Genes: csh:Closa_3071 or byl:A4V09_16440 or bpro:PMF13cell1_03415 or bpro:PMF13cell1_04775

2. 2-Dehydro-3-deoxy-D-gluconate:NAD+ 5-oxidoreductase, EC 1.1.1.125, 1.1.1.127
   2-keto-3-deoxygluconate + NAD <=> 2,5-Diketo-3-deoxy-D-gluconate + NADH + H+  (cytosol)
   Genes: bpro:PMF13cell1_04770 or capr:EQM14_10015 or tep:TepRe1_2149 or lal:AT746_02835 or byl:A4V09_20420

3. 5-Dehydro-4-deoxy-D-glucuronate ketol-isomerase, EC 5.3.1.17
   5-Dehydro-4-deoxy-D-glucuronate <=> 2,5-Diketo-3-deoxy-D-gluconate  (cytosol)
   Genes: byl:A4V09_22915

4. beta-D-glucuronoside glucuronosohydrolase, EC 3.2.1.31
   Glucuronide + H2O <=> Alcohol + beta-D-Glucuronic acid  (cytosol)
   Genes: byl:A4V09_20285

5. D-glucuronate aldose-ketose-isomerase, EC 5.3.1.12
   beta-D-Glucuronic acid <=> D-Fructuronate  (cytosol)
   Genes: byl:A4V09_11495 or bpro:PMF13cell1_03028

6. D-Mannonate:NAD+ 5-oxidoreductase, EC 1.1.1.57
   D-Mannonate + NAD <=> NADH + H+ + D-Fructuronate  (cytosol)
   Genes: bpro:PMF13cell1_01733

7. L-Arabinose aldose-ketose-isomerase, EC 5.3.1.4
   alpha-L-Arabinose <=> L-Ribulose  (cytosol)
   Genes: spir:CWM47_33165 or bpro:PMF13cell1_01934 or ibu:IB211_03163c

8. ATP:L-ribulose 5-phosphotransferase, EC 2.7.1.16
   ATP + L-Ribulose <=> L-ribulose-5-phosphate + ADP + H+  (cytosol)
   Genes: lpl:lp_3556 or bpro:PMF13cell1_02701

9. Ribulose Phosphate 3 Epimerase, EC 5.-.-.-, 5.1.3.1, 5.1.3.22
   L-ribulose-5-phosphate <=> L-Xylulose 5-phosphate  (cytosol)
   Genes: tsh:Tsac_0159 or csh:Closa_3001 or aht:ANTHELSMS3_04963 or agv:OJF2_69250 or anr:Ana3638_06840 or pib:BBD41_08735 or sphz:E3D81_03750

10. L-ribulose-5-phosphate 4-epimerase, EC 5.1.3.4
   L-ribulose-5-phosphate <=> D-Xylulose5-phosphate  (cytosol)
   Genes: bpro:PMF13cell1_01341 or blau:DQQ01_05290

11. Xylulokinase, EC 2.7.1.17
   ATP + D-Lyxulose <=> ADP + H+ + D-Xylulose5-phosphate  (cytosol)
   Genes: bpro:PMF13cell1_02240 or bpro:PMF13cell1_02400 or bpro:PMF13cell1_00882 or bpro:PMF13cell1_02739 or cmiu:B1H56_03025 or bpro:PMF13cell1_00597 or cap:CLDAP_24790 or ppan:ESD82_13640 or tit:Thit_1569

12. 2,3-cis-polyol(DPN) dehydrogenase (C3-5), EC 1.1.1.9
   Xylitol + NAD <=> D-Lyxulose + NADH + H+  (cytosol)
   Genes: ntr:B0W44_16735 or str:Sterm_3405 or bpro:PMF13cell1_00599 or bpro:PMF13cell1_02736 or clb:Clo1100_3250 or bacc:BRDCF_p2238 or bpro:PMF13cell1_02942 or bpro:PMF13cell1_02530 or bpro:PMF13cell1_02737 or obt:OPIT5_12825

13. D-Lyxose aldose-ketose-isomerase, EC 5.3.1.15
   D-Lyxulose <=> alpha-D-Lyxose  (cytosol)
   Genes: bpro:PMF13cell1_02730 or byl:A4V09_15725 or byl:A4V09_04725

14. Glucuronate reductase, EC 1.1.1.19
   Gulonate + NADP <=> Glucuronate + NADPH + H+  (cytosol)
   Genes: bpro:PMF13cell1_01708

15. D-xylose:NADP+ 1-oxidoreductase, EC 1.1.1.179
   beta-D-Xylose + NADP <=> D-Xylonolactone + NADPH + H+  (cytosol)
   Genes: pkb:B4V02_20495 or ppy:PPE_00921

16. 2-Dehydro-3-Deoxy-D-Pentonate Glycolaldehyde-Lyase (Pyruvate-Forming), EC 4.1.2.28
   2-Dehydro-3-deoxy-D-xylonate <=> Pyruvate + Glycolaldehyde  (cytosol)
   Genes: byl:A4V09_21855

17. L-Xylulose 1-Phosphate Glycolaldehyde-Lyase (Glycerone-Phosphate-Forming), EC 4.1.2.19
   L-Xylulose 1-phosphate <=> Glycerone-phosphate + Glycolaldehyde  (cytosol)
   Genes: bpro:PMF13cell1_02020

18. D-Altronate Hydro-Lyase (2-Dehydro-3-Deoxy-D-Gluconate-Forming), EC 4.2.1.7
   D-Altronate => H2O + 2-keto-3-deoxygluconate  (cytosol)
   Genes: byl:A4V09_13940 or bpro:PMF13cell1_03022

19. Atp:L-Xylulose 1-Phosphotransferase, EC 2.7.1.5
   L-Lyxulose + ATP <=> L-Xylulose 1-phosphate + ADP + H+  (cytosol)
   Genes: byl:A4V09_15320 or bpro:PMF13cell1_02383

20. D-Galacturonate aldose-ketose-isomerase, EC 5.3.1.12
   galacturonate <=> D-Tagaturonate  (cytosol)
   Genes: byl:A4V09_11495 or bpro:PMF13cell1_03028

21. D-Altronate:NAD+ 3-oxidoreductase, EC 1.1.1.58
   NAD + D-Altronate <=> NADH + H+ + D-Tagaturonate  (cytosol)
   Genes: byl:A4V09_13945 or bpro:PMF13cell1_03021

22. ATP:D-ribulose 5-phosphotransferase, EC 2.7.1.16
   alpha-D-Ribulose + ATP <=> ADP + H+ + D-Ribulose5-phosphate  (cytosol)
   Genes: lpl:lp_3556 or bpro:PMF13cell1_02701

23. 2-dehydro-3-deoxy-D-arabinonate hydro-lyase (2,5-dioxopentanoate-forming), EC 4.2.1.141
   2-Dehydro-3-deoxy-D-xylonate => H2O + 2,5-Dioxopentanoate  (cytosol)

24. 2,5-dioxopentanoate:NADP+ 5-oxidoreductase, EC 1.2.1.26, 1.2.1.3
   2,5-Dioxopentanoate + H2O + NADP <=> NADPH + 2-Oxoglutarate + 2 H+  (cytosol)
   Genes: bpro:PMF13cell1_03297

Subsystem: Pentose and glucuronate interconversions